Organism: Burkholderia singularis. Proteins placed by automatic annotation (unreviewed entries).

Sub-pathway: 5-phospho-alpha-D-ribose 1-diphosphate from D-ribose 5-phosphate (route I)
Step 1 of 1: ribose-phosphate diphosphokinase (EC 2.7.6.1). Genes: prs (WS67_15490, A0A103E2D8)
  D-ribose 5-phosphate + ATP = 5-phospho-alpha-D-ribose 1-diphosphate + AMP + H(+) [RHEA:15609]

Sub-pathway: 5-phospho-alpha-D-ribose 1-diphosphate from D-ribose 5-phosphate (route II)
Step 3 of 3: ribose 1,5-bisphosphate phosphokinase (EC 2.7.4.23). Genes: phnN (WS67_10740, A0A103E487)
  alpha-D-ribose 1,5-bisphosphate + ATP = 5-phospho-alpha-D-ribose 1-diphosphate + ADP [RHEA:20109]

Pathway: 5-phospho-alpha-D-ribose 1-diphosphate biosynthesis (metabolic intermediate biosynthesis) in Burkholderia singularis.
